AGORA2 Lactobacillus equicursoris 66c, a genome-scale metabolic model of Lactobacillus equicursoris 66c: subsystems with one or two reactions
Reactions are grouped by the subsystem they have in other AGORA2 strains.

Benzoate degradation
1. 4-oxalocrotonate tautomerase (2HMCOXT), EC 5.3.2.6
   2-Hydroxymuconate ⇌ 4-Oxalocrotonate  (cytoplasm)
   Genes: BN146_RS01265
2. 4-carboxymuconolactone decarboxylase (CMLDC), EC 4.1.1.44
   2-Carboxy-2,5-dihydro-5-oxofuran-2-acetate + H+ → 5-Oxo-4,5-dihydrofuran-2-acetate + CO2  (cytoplasm)
   Genes: BN146_RS10965

Pentose and glucuronate interconversions
1. L-arabinitol:NADP oxidoreductase (ABTOXy), EC 1.1.1.21
   L-arabinitol + NADP+ ⇌ L-arabinose + H+ + NADPH  (cytoplasm)
   Genes: BN146_RS03280 or BN146_RS08560

Glutathione metabolism
1. Alanyl Aminopeptidase (Cys-Gly) (AMPTASECG), EC 3.4.11.1, 3.4.11.2, 3.4.11.23, 3.4.13.-, 3.4.13.18
   L-cysteinylglycine + H2O → L-cysteine + Glycine  (cytoplasm)
   Genes: BN146_RS00250 or BN146_RS07375
2. Gamma-glutamyltransferase (GGTA), EC 2.3.2.2
   L-cysteinylglycine + L-glutamate → Reduced glutathione + H2O  (cytoplasm)

Respiration
1. ATP synthase (four protons for one ATP) (ATPS4), EC 3.6.3.14
   ADP [cytoplasm] + 4 H+ [extracellular] + phosphate [cytoplasm] → ATP [cytoplasm] + H2O [cytoplasm] + 3 H+ [cytoplasm]
   Genes: BN146_RS09575 and BN146_RS09565 and BN146_RS09580 and unknown genes and BN146_RS09570 and unknown gene and BN146_RS09560 and unknown gene

Biotin metabolism
1. biotin-carboxyl-carrier-protein:carbon-dioxide ligase (ADP-forming) (BTNCLi)
   Holocarboxylase (biotin covalent bound to Lys residue of apoC) + ATP + Bicarbonate → ADP + Carboxybiotin-carboxyl-carrier protein + H+ + phosphate  (cytoplasm)
   Genes: BN146_RS08790 and unknown gene and BN146_RS08770 and BN146_RS08800

Nucleotide sugar metabolism
1. Glucose-1-Phosphate Thymidylyltransferase (G1PTT), EC 2.7.7.24
   dTTP + D-Glucose 1-phosphate + H+ → dTDP-glucose(2-) + Diphosphate  (cytoplasm)
   Genes: BN146_RS02130
2. DTDPglucose 4, 6-Dehydratase (TDPGDH), EC 4.2.1.46
   dTDP-glucose(2-) → dTDP-4-dehydro-6-deoxy-alpha-D-glucose(2-) + H2O  (cytoplasm)
   Genes: BN146_RS01610 or BN146_RS02135

tRNA Charging
1. Glutamyl-tRNA synthetase (GLUTRS), EC 6.1.1.17
   ATP + L-glutamate + tRNA (Glu) → AMP + L-Glutamyl-tRNA(Glu) + Diphosphate  (cytoplasm)
   Genes: BN146_RS03360

Miscellaneous
1. Carboxylic Acid Dissociation (H2CO3D), EC 4.2.1.1
   CO2 + H2O ⇌ H+ + Bicarbonate  (cytoplasm)

Glyoxylate and dicarboxylate metabolism
1. Phosphoglycolate Phosphatase (PGLYCP), EC 3.1.3.18
   2-phosphonatoglycolate(3-) + H2O → glycolate + phosphate  (cytoplasm)
   Genes: BN146_RS08520

Oxidative phosphorylation
1. Inorganic Diphosphatase (PPA), EC 3.6.1.1
   H2O + Diphosphate → H+ + 2 phosphate  (cytoplasm)
   Genes: BN146_RS08940

Propanoate metabolism
1. Phosphate acetyltransferase (PTA2), EC 2.3.1.8
   phosphate + Propanoyl-CoA → CoA + Propanoyl phosphate  (cytoplasm)
   Genes: BN146_RS00640
2. Propionate kinase (PPAKr), EC 2.7.2.1
   ADP + Propanoyl phosphate ⇌ ATP + Propionate  (cytoplasm)
   Genes: BN146_RS09735

Plant polysaccharide degradation
1. Raffinose galactohydrolase (RAFGH), EC 3.2.1.22
   H2O + Raffinose → D-Galactose + Sucrose  (cytoplasm)
2. sucrose hydrolyzing enzyme (SUCR), EC 3.2.1.26
   H2O + Sucrose → D-Fructose + D-glucose  (cytoplasm)
   Genes: BN146_RS10480

Butanoate metabolism
1. succinate-semialdehyde dehydrogenase (NAD), reversible (SSALxr), EC 1.2.1.16, 1.2.1.24
   H2O + NAD+ + Succinic semialdehyde ⇌ 2 H+ + NADH + Succinate  (cytoplasm)
   Genes: BN146_RS03980

Lipopolysaccharide biosynthesis
1. dTDP-4-dehydrorhamnose reductase, reversible (TDPDRRr), EC 1.1.1.133
   dTDP-4-dehydro-6-deoxy-L-mannose(2-) + H+ + NADPH ⇌ dTDP-L-rhamnose + NADP+  (cytoplasm)
   Genes: BN146_RS02120

ROS detoxification
1. hydrogen peroxide reductase (thioredoxin) (THIORDXi), EC 1.11.1.7
   Hydrogen peroxide + Reduced thioredoxin → 2 H2O + Oxidized thioredoxin  (cytoplasm)
   Genes: BN146_RS10270

Thiamine metabolism
1. Thiamin Pyrophosphokinase (Ec 2.7.6.2) (TMDPK)
   ATP + Thiamin → AMP + H+ + Thiamine diphosphate  (cytoplasm)
   Genes: BN146_RS07270

Others
1. Peptide-methionine thioredoxin-disulfide S-oxidoreductase (TRDOXOX)
   H2O + Peptide-L-methionine + Oxidized thioredoxin ⇌ Peptide-L-methionine (R)-S-oxide + Reduced thioredoxin  (cytoplasm)
   Genes: BN146_RS02115

Sulfur metabolism
1. Thioredoxin reductase (EC 1.8.1.9) (TRDRr)
   H+ + NADPH + Oxidized thioredoxin ⇌ NADP+ + Reduced thioredoxin  (cytoplasm)
   Genes: BN146_RS00520 or BN146_RS02545

Tyrosine metabolism
1. Tyrosine Transaminase (TYRTA), EC 2.6.1.1, 2.6.1.5, 2.6.1.57, 2.6.1.9
   2-Oxoglutarate + L-tyrosine ⇌ 3-(4-hydroxyphenyl)pyruvate + L-glutamate  (cytoplasm)
   Genes: BN146_RS02555 or BN146_RS11020 or BN146_RS05040 or BN146_RS06145

Unassigned
1. ATP:(R)-Glycerate 3-Phosphotransferase Ec:2.7.1.31 (r0339)
   ATP + D-glycerate → 3-Phospho-D-glycerate + ADP + H+  (cytoplasm)
   Genes: BN146_RS08590